Pathway: Ribosome - Lachnoanaerobaculum umeaense
KEGG pathway lua03010
Organism: Lachnoanaerobaculum umeaense (Prokaryotes > Bacteria > Clostridia > Lachnoanaerobaculum)
Derived from the reference map by orthology, which does not show that the pathway is active here.
Class: Genetic Information Processing > Translation

Genes
* D4A81_02045: 16S ribosomal RNA [K01977]
* D4A81_07530: 16S ribosomal RNA [K01977]
* D4A81_09185: 16S ribosomal RNA [K01977]
* D4A81_12680: 16S ribosomal RNA [K01977]
* D4A81_12945: 16S ribosomal RNA [K01977]
* D4A81_02055: 23S ribosomal RNA [K01980]
* D4A81_07510: 23S ribosomal RNA [K01980]
* D4A81_09170: 23S ribosomal RNA [K01980]
* D4A81_12665: 23S ribosomal RNA [K01980]
* D4A81_12930: 23S ribosomal RNA [K01980]
* rrf (D4A81_02050): 5S ribosomal RNA [K01985]
* rrf (D4A81_07525): 5S ribosomal RNA [K01985]
* rrf (D4A81_09180): 5S ribosomal RNA [K01985]
* rrf (D4A81_12675): 5S ribosomal RNA [K01985]
* rrf (D4A81_12940): 5S ribosomal RNA [K01985]
* D4A81_02075: S1 RNA-binding domain-containing protein [K02945]
* rpsB (D4A81_11120): 30S ribosomal protein S2 [K02967]
* D4A81_03420: 30S ribosomal protein S3 [K02982]
* D4A81_03530: 30S ribosomal protein S4 [K02986]
* D4A81_03475: 30S ribosomal protein S5 [K02988]
* rpsF (D4A81_11155): 30S ribosomal protein S6 [K02990]
* D4A81_00390: 30S ribosomal protein S7 [K02992]
* D4A81_03460: 30S ribosomal protein S8 [K02994]
* D4A81_10090: 30S ribosomal protein S9 [K02996]
* D4A81_03385: 30S ribosomal protein S10 [K02946]
* D4A81_03525: 30S ribosomal protein S11 [K02948]
* D4A81_00385: 30S ribosomal protein S12 [K02950]
* D4A81_03520: 30S ribosomal protein S13 [K02952]
* D4A81_03455: type Z 30S ribosomal protein S14 [K02954]
* D4A81_06540: 30S ribosomal protein S15 [K02956]
* D4A81_06085: 30S ribosomal protein S16 [K02959]
* D4A81_03435: 30S ribosomal protein S17 [K02961]
* rpsR (D4A81_11145): 30S ribosomal protein S18 [K02963]
* D4A81_03410: 30S ribosomal protein S19 [K02965]
* D4A81_01115: 30S ribosomal protein S20 [K02968]
* D4A81_05255: 30S ribosomal protein S21 [K02970]
* D4A81_04465: 50S ribosomal protein L1 [K02863]
* D4A81_03405: 50S ribosomal protein L2 [K02886]
* D4A81_03390: 50S ribosomal protein L3 [K02906]
* D4A81_03395: 50S ribosomal protein L4 [K02926]
* D4A81_03450: 50S ribosomal protein L5 [K02931]
* D4A81_03465: 50S ribosomal protein L6 [K02933]
* D4A81_07865: 50S ribosomal protein L9 [K02939]
* D4A81_06490: 50S ribosomal protein L10 [K02864]
* rplK (D4A81_04460): 50S ribosomal protein L11 [K02867]
* D4A81_06485: 50S ribosomal protein L7/L12 [K02935]
* D4A81_10095: 50S ribosomal protein L13 [K02871]
* D4A81_03440: 50S ribosomal protein L14 [K02874]
* D4A81_03485: 50S ribosomal protein L15 [K02876]
* D4A81_03425: 50S ribosomal protein L16 [K02878]
* D4A81_03540: 50S ribosomal protein L17 [K02879]
* D4A81_03470: 50S ribosomal protein L18 [K02881]
* rplS (D4A81_08370): 50S ribosomal protein L19 [K02884]
* D4A81_05940: 50S ribosomal protein L20 [K02887]
* rplU (D4A81_07100): 50S ribosomal protein L21 [K02888]
* D4A81_03415: 50S ribosomal protein L22 [K02890]
* D4A81_03400: 50S ribosomal protein L23 [K02892]
* D4A81_03445: 50S ribosomal protein L24 [K02895]
* D4A81_07090: 50S ribosomal protein L27 [K02899]
* rpmB (D4A81_07700): 50S ribosomal protein L28 [K02902]
* D4A81_03430: 50S ribosomal protein L29 [K02904]
* D4A81_03480: 50S ribosomal protein L30 [K02907]
* D4A81_07455: 50S ribosomal protein L31 [K02909]
* D4A81_02650: 50S ribosomal protein L32 [K02911]
* rpmG (D4A81_04445): 50S ribosomal protein L33 [K02913]
* D4A81_00300: 50S ribosomal protein L34 [K02914]
* D4A81_05935: 50S ribosomal protein L35 [K02916]
* D4A81_03515: 50S ribosomal protein L36 [K02919]
